Methionine biosynthesis in Aeromonas salmonicida sub salmonicida A449

Genome GCF_000196395.1 (Gammaproteobacteria); 8 of 10 orthologous groups present.

- ThrA, Homoserine dehydrogenase (COG0460; EC 1.1.1.3): ASA_RS15125 (WP_011898972.1, 830 aa), ASA_RS18830 (WP_043774010.1, 817 aa)
  (1) L-homoserine + NAD(+) = L-aspartate 4-semialdehyde + NADH + H(+). (2) L-homoserine + NADP(+) = L-aspartate 4-semialdehyde + NADPH + H(+)
- MetA, Homoserine O-succinyltransferase (COG1897; EC 2.3.1.46): ASA_RS18325 (WP_005316116.1, 314 aa)
  L-homoserine + succinyl-CoA = O-succinyl-L-homoserine + CoA
- MetC, Cystathionine gamma-synthase (COG0626; EC 2.5.1.48): ASA_RS11725 (WP_005310919.1, 387 aa), ASA_RS18825 (WP_005315807.1, 390 aa)
  O-succinyl-L-homoserine + L-cysteine = L,L-cystathionine + succinate + H(+)
- MET17, O-acetylhomoserine sulfhydrylase (COG2873; EC 2.5.1.49): ASA_RS18410 (WP_005316060.1, 422 aa)
  O-acetyl-L-homoserine + methanethiol = L-methionine + acetate + H(+)
- MetE, Methionine synthase II (cobalamin-independent) (COG0620; EC 2.1.1.14): ASA_RS11680 (WP_011898795.1, 754 aa)
  5-methyltetrahydropteroyltri-L-glutamate + L-homocysteine = tetrahydropteroyltri-L-glutamate + L-methionine
- MetH1, Methionine synthase I (cobalamin-dependent), methyltransferase domain (COG0646; EC 2.1.1.13): ASA_RS19400 (WP_170321040.1, 1227 aa)
  (6S)-5-methyl-5,6,7,8-tetrahydrofolate + L-homocysteine = (6S)-5,6,7,8-tetrahydrofolate + L-methionine
- MetH2, Methionine synthase I, cobalamin-binding domain (COG1410; EC 2.1.1.13): ASA_RS19400 (WP_170321040.1, 1227 aa)
  (6S)-5-methyl-5,6,7,8-tetrahydrofolate + L-homocysteine = (6S)-5,6,7,8-tetrahydrofolate + L-methionine
- MetK, S-adenosylmethionine synthetase (COG0192; EC 2.5.1.6): ASA_RS06105 (WP_005316943.1, 383 aa)
  L-methionine + ATP + H2O = S-adenosyl-L-methionine + phosphate + diphosphate
Not found in this genome: MET2 (COG2021), MetK2 (COG1812)
